Taurine and hypotaurine metabolism - Nitrosopumilus zosterae
KEGG pathway nzt00430
Organism: Nitrosopumilus zosterae (Prokaryotes > Archaea > Nitrososphaerota > Nitrosopumilus)
Derived from the reference map by orthology, which does not show that the pathway is active here.
Class: Metabolism > Metabolism of other amino acids

Reactions
L-Glutamate => 2-Oxoglutarate. L-Glutamate + NAD+ + H2O <=> 2-Oxoglutarate + Ammonia + NADH + H+ (R00243, EC 1.4.1.2). Catalysed by glutamate dehydrogenase: NZOSNM25_000490.
Taurine => 5-L-Glutamyl-taurine. (5-L-Glutamyl)-peptide + Taurine <=> Peptide + 5-L-Glutamyl-taurine (R01687, EC 2.3.2.2). Catalysed by gamma-glutamyltranspeptidase / glutathione hydrolase: NZOSNM25_001003.
